Lysine biosynthesis - Burkholderia anthina
KEGG pathway bann00300
Organism: Burkholderia anthina (Prokaryotes > Bacteria > Betaproteobacteria > Burkholderia)
Derived from the reference map by orthology, which does not show that the pathway is active here.
Only part of this genome's gene assignments is listed here.
Class: Metabolism > Amino acid metabolism

Lysine biosynthesis, succinyl-DAP pathway, aspartate => lysine (module M00016, complete in this genome)
(1) L-Aspartate => 4-Phospho-L-aspartate. Reaction R00480.
(2) 4-Phospho-L-aspartate => L-Aspartate 4-semialdehyde. L-Aspartate 4-semialdehyde + Orthophosphate + NADP+ <=> 4-Phospho-L-aspartate + NADPH + H+ (R02291, EC 1.2.1.11). Catalysed by aspartate-semialdehyde dehydrogenase: asd (JFN94_22515).
(3) L-Aspartate 4-semialdehyde => (2S,4S)-4-Hydroxy-2,3,4,5-tetrahydrodipicolinate. Reaction R10147.
(4) (2S,4S)-4-Hydroxy-2,3,4,5-tetrahydrodipicolinate => 2,3,4,5-Tetrahydrodipicolinate. Reaction R04198 or R04199.
(5) 2,3,4,5-Tetrahydrodipicolinate => N-Succinyl-2-L-amino-6-oxoheptanedioate. Succinyl-CoA + 2,3,4,5-Tetrahydrodipicolinate + H2O <=> CoA + N-Succinyl-2-L-amino-6-oxoheptanedioate (R04365, EC 2.3.1.117). Catalysed by 2,3,4,5-tetrahydropyridine-2,6-dicarboxylate N-succinyltransferase: dapD (JFN94_10225).
(6) N-Succinyl-2-L-amino-6-oxoheptanedioate <=> N-Succinyl-LL-2,6-diaminoheptanedioate. N-Succinyl-LL-2,6-diaminoheptanedioate + 2-Oxoglutarate <=> N-Succinyl-2-L-amino-6-oxoheptanedioate + L-Glutamate (R04475, EC 2.6.1.17). Catalysed by acetylornithine/N-succinyldiaminopimelate aminotransferase: JFN94_12815.
(7) N-Succinyl-LL-2,6-diaminoheptanedioate => LL-2,6-Diaminoheptanedioate. N-Succinyl-LL-2,6-diaminoheptanedioate + H2O <=> Succinate + LL-2,6-Diaminoheptanedioate (R02734, EC 3.5.1.18). Catalysed by succinyl-diaminopimelate desuccinylase: dapE (JFN94_10235).
(8) LL-2,6-Diaminoheptanedioate <=> meso-2,6-Diaminoheptanedioate (R02735, EC 5.1.1.7). Catalysed by diaminopimelate epimerase: dapF (JFN94_15760), dapF (JFN94_17860).
(9) meso-2,6-Diaminoheptanedioate => L-Lysine. meso-2,6-Diaminoheptanedioate <=> L-Lysine + CO2 (R00451, EC 4.1.1.20). Catalysed by diaminopimelate decarboxylase: lysA (JFN94_28395).

Further reactions
- 2-Oxoadipate <=> L-2-Aminoadipate. L-2-Aminoadipate + 2-Oxoglutarate <=> 2-Oxoadipate + L-Glutamate (R01939, EC 2.6.1.39). Catalysed by 2-aminoadipate transaminase: JFN94_12065.
- UDP-N-acetylmuramoyl-L-alanyl-gamma-D-glutamyl-meso-2,6-diaminopimelate => UDP-N-acetylmuramoyl-L-alanyl-D-glutamyl-6-carboxy-L-lysyl-D-alanyl-D-alanine. ATP + UDP-N-acetylmuramoyl-L-alanyl-gamma-D-glutamyl-meso-2,6-diaminopimelate + D-Alanyl-D-alanine <=> ADP + Orthophosphate + UDP-N-acetylmuramoyl-L-alanyl-D-glutamyl-6-carboxy-L-lysyl-D-alanyl-D-alanine (R04617, EC 6.3.2.10). Catalysed by UDP-N-acetylmuramoyl-tripeptide--D-alanyl-D-alanine ligase: murF (JFN94_02505).

Modules complete in this genome
- Lysine biosynthesis, succinyl-DAP pathway, aspartate => lysine (M00016)
